Organism: Daucus carota
Source: MapMan bin assignment (PLAZA 5.0)

Genes assigned to this bin (1):
- DCAR_013251

MapMan bin: Cell cycle organisation > germline development > embryogenesis > regulatory factor (GCD1)
Identifier: 13.7.4.3
Parent bin: Cell cycle organisation > germline development > embryogenesis
